A KEGG organism pathway
Organism: Lotus japonicus (Eukaryotes > Plants > Eudicots > Pea family)
The steps and any description are KEGG's general ones. This genome's genes are matched to them by orthology.

[Genes]
  Lj4g3v0451120.1: - [K07456]
  Lj4g3v0451120.2: - [K07456]
  Lj4g3v0451120.3: - [K07456]
  Lj4g3v1784860.1: - [K03111]
  Lj5g3v1631040.1: - [K10858]
  Lj3g3v1957990.1: - [K08734]
  Lj2g3v0777050.1: - [K08737]
  Lj1g3v0246860.1: - [K08737]
  Lj4g3v1787050.1: - [K08735]
  Lj5g3v2013910.1: - [K08736]
  Lj2g3v1601010.1: - [K08739]
  Lj2g3v1601010.2: - [K08739]
  Lj2g3v1601010.3: - [K08739]
  Lj2g3v1600990.1: - [K08739]
  Lj3g3v2926310.3: - [K10754]
  Lj3g3v2926310.2: - [K10754]
  Lj1g3v0874130.1: - [K10755]
  Lj4g3v1376890.1: - [K10755]
  Lj1g3v0827060.1: - [K10756]
  Lj0g3v0102289.1: - [K10756]
  Lj0g3v0212309.1: - [K04802]
  Lj6g3v0635240.1: - [K04802]
  Lj4g3v2628750.1: - [K10746; EC 3.1.-.-]
  Lj6g3v1201400.1: - [K07466]
  Lj4g3v2179300.1: - [K07466]
  Lj4g3v1720810.1: - [K07466]
  Lj1g3v1966200.1: - [K10739]
  Lj4g3v2119290.1: - [K10739]
  Lj4g3v2119290.2: - [K10739]
  Lj5g3v0586520.1: - [K10739]
  Lj1g3v4717420.1: - [K10740]
  Lj5g3v2240810.1: - [K10740]
  Lj1g3v1353710.1: - [K02327; EC 2.7.7.7]
  Lj1g3v1353700.1: - [K02327; EC 2.7.7.7]
  Lj1g3v1353710.2: - [K02327; EC 2.7.7.7]
  Lj1g3v4317680.1: - [K02328]
  Lj1g3v4317680.2: - [K02328]
  Lj4g3v0151620.1: - [K03504]
  Lj4g3v0310500.1: - [K03505]
  Lj3g3v3033290.1: - [K10747; EC 6.5.1.1, 6.5.1.6, 6.5.1.7]

Name of this pathway: Mismatch repair - Lotus japonicus
KEGG pathway lja03430
Class: Genetic Information Processing > Replication and repair
